Pathway: ABC transporters - Candidatus Nitrosocosmicus franklandianus
KEGG pathway nfn02010
Organism: Candidatus Nitrosocosmicus franklandianus (Prokaryotes > Archaea > Nitrososphaerota > Nitrosocosmicus)
Projected from a reference pathway through KEGG orthologs, so not all of it need apply to this organism.
Class: Environmental Information Processing > Membrane transport

Interactions and regulation (reference wiring, genes placed by orthology)
  Key: -> activation, -| inhibition, => induced expression, =| repressed expression, --- binding, -+- dissociation, ..> indirect effect, -/- lost interaction, ... state change.
  Orthophosphate is linked to the complex of pstB + pstA + pstC + pstS (relation type not given)
  Alkanesulfonate is linked to the complex of ssuB/NFRAN_3100 [ssuB] + ssuC + ssuA (relation type not given)
  Maltose/Maltodextrin is linked to malK (relation type not given)
  Galactose oligosaccharide/Cyclomaltodextrin/Maltodextrin is linked to malK (relation type not given)
  L-Valine/L-Leucine/L-Isoleucine is linked to NFRAN_0328 [livK] (relation type not given)
  Melibiose/Raffinose/Isomaltotriose is linked to malK (relation type not given)
  Mannitol/D-Sorbitol is linked to malK (relation type not given)
  Sucrose/Maltose/alpha,alpha-Trehalose is linked to malK (relation type not given)
  Cellobiose is linked to malK (relation type not given)
  alpha-1,5-L-Arabinobiose/alpha-1,5-L-Arabinotriose/alpha-1,5-L-Arabinotetraose is linked to malK (relation type not given)
  Chitobiose is linked to malK (relation type not given)
  D-Glucose/D-Mannose is linked to malK (relation type not given)
  Zinc cation is linked to the complex of zurA + znuB + znuA (relation type not given)

Genes
  ssuA (NFRAN_3070): putative aliphatic sulfonates-binding protein [K15553]
  ssuA (NFRAN_3072): putative aliphatic sulfonates-binding protein [K15553]
  ssuC (NFRAN_3065): putative aliphatic sulfonates transport permease protein SsuC [K15554]
  ssuC (NFRAN_3069): putative aliphatic sulfonates transport permease protein SsuC [K15554]
  ssuB (NFRAN_3064): Aliphatic sulfonates import ATP-binding protein SsuB [K15555; EC 7.6.2.14]
  NFRAN_3100: conserved protein of unknown function [K15555; EC 7.6.2.14]
  malK (NFRAN_1200): Trehalose/maltose import ATP-binding protein MalK [K10112; EC 7.5.2.-]
  pstS (NFRAN_1837): Phosphate-binding protein PstS [K02040]
  pstC (NFRAN_1838): phosphate transporter subunit; membrane component of ABC superfamily [K02037]
  pstA (NFRAN_1839): Phosphate transport system permease protein PstA [K02038]
  pstB (NFRAN_1840): phosphate transporter subunit; ATP-binding component of ABC superfamily [K02036; EC 7.3.2.1]
  NFRAN_0328: conserved membrane protein of unknown function [K01999]
  znuA (NFRAN_1670): High-affinity zinc uptake system binding-protein ZnuA [K09815]
  znuB (NFRAN_1671): High-affinity zinc uptake system membrane protein ZnuB [K09816]
  zurA (NFRAN_0552): Zinc uptake system ATP-binding protein ZurA [K09817; EC 7.2.2.20]
